Organism: Desulfosporosinus hippei DSM 8344. Proteins placed by automatic annotation (unreviewed entries).

Member: ethanolamine ammonia-lyase (EC 4.3.1.7). Genes: eutC (SAMN05443529_14219, A0A1G8KX72), eutB (SAMN05443529_14220, A0A1G8KXH2), eutC (SAMN05443529_1504, A0A1G8LJK6), eutB (SAMN05443529_1505, A0A1G8LL19)
  ethanolamine = acetaldehyde + NH4(+) [RHEA:15313]

Pathway: ethanolamine degradation (amine and polyamine degradation) in Desulfosporosinus hippei DSM 8344.
